Organism: Trabulsiella odontotermitis TBY01, genome GCF_030053895.1 (Gammaproteobacteria); 11 of 11 orthologous groups of one pathway present.

- MurA, UDP-N-acetylglucosamine enolpyruvyl transferase (COG0766; EC 2.5.1.7): QMG90_RS02350 (WP_283282556.1, 419 aa)
- MurB, UDP-N-acetylmuramate dehydrogenase (COG0812; 1.3.1.98): QMG90_RS20840 (WP_283281607.1, 342 aa)
- MurC, UDP-N-acetylmuramate-alanine ligase (COG0773; EC 6.3.2.8): QMG90_RS17750 (WP_283280953.1, 491 aa), QMG90_RS19255 (WP_283281301.1, 458 aa)
- MurD, UDP-N-acetylmuramoylalanine-D-glutamate ligase (COG0771; EC 6.3.2.9): QMG90_RS17765 (WP_283280955.1, 438 aa)
- MurE, UDP-N-acetylmuramyl tripeptide synthase (COG0769; EC 6.3.2.13): QMG90_RS17780 (WP_283280958.1, 495 aa)
- MurF, UDP-N-acetylmuramyl pentapeptide synthase (COG0770; EC 6.3.2.10): QMG90_RS17775 (WP_283280957.1, 452 aa)
- Rfe, UDP-N-acetylmuramyl pentapeptide phosphotransferase/UDP-N-acetylglucosamine-1-phosphate transferase (COG0472; EC 2.7.8.13): QMG90_RS17770 (WP_283280956.1, 360 aa), QMG90_RS21185 (WP_054180987.1, 367 aa)
- MurG, UDP-N-acetylglucosamine:LPS N-acetylglucosamine transferase (COG0707; EC 2.4.1.227): QMG90_RS17755 (WP_283280954.1, 355 aa)
- MurI, Glutamate racemase (COG0796; EC 5.1.1.3): QMG90_RS21315 (WP_283281738.1, 283 aa)
- DdlA, D-alanine-D-alanine ligase (COG1181; EC 6.3.2.4): QMG90_RS16700 (WP_283280766.1, 364 aa), QMG90_RS17745 (WP_283280951.1, 306 aa)
- Alr, Alanine racemase (COG0787; EC 5.1.1.1): QMG90_RS12525 (WP_283279963.1, 356 aa), QMG90_RS20440 (WP_283281513.1, 359 aa)

Pathway or system: Mureine biosynthesis.
